Organism: Quercus lobata
Source: MapMan bin assignment (PLAZA 5.0)

Genes assigned to this bin (1):
- QL07p041486

MapMan bin: Secondary metabolism > terpenoids > carotenoid biosynthesis > xanthophylls > carotenoid hydroxylase activities > carotenoid epsilon-ring hydroxylase (LUT1)
Identifier: 9.1.6.2.1.3
Parent bin: Secondary metabolism > terpenoids > carotenoid biosynthesis > xanthophylls > carotenoid hydroxylase activities
